# Pyruvate metabolism - Paramixta manurensis
KEGG pathway pmak00620
Organism: Paramixta manurensis (Prokaryotes > Bacteria > Enterobacteria > Paramixta)
Genes are placed on KEGG's reference pathway by orthology. The organism may not use every step.
Class: Metabolism > Carbohydrate metabolism

Pyruvate oxidation, pyruvate => acetyl-CoA (module M00307, complete in this genome)
(1) Pyruvate + Thiamin diphosphate => 2-(alpha-Hydroxyethyl)thiamine diphosphate. Pyruvate + Thiamin diphosphate <=> 2-(alpha-Hydroxyethyl)thiamine diphosphate + CO2 (R00014, EC 1.2.4.1). Catalysed by pyruvate dehydrogenase E1 component: PMPD1_0889.
(2) 2-(alpha-Hydroxyethyl)thiamine diphosphate + Enzyme N6-(lipoyl)lysine <=> [Dihydrolipoyllysine-residue acetyltransferase] S-acetyldihydrolipoyllysine + Thiamin diphosphate (R03270, EC 1.2.4.1). Catalysed by pyruvate dehydrogenase E1 component: PMPD1_0889.
(3) [Dihydrolipoyllysine-residue acetyltransferase] S-acetyldihydrolipoyllysine <=> Acetyl-CoA + Enzyme N6-(dihydrolipoyl)lysine. Acetyl-CoA + Enzyme N6-(dihydrolipoyl)lysine <=> CoA + [Dihydrolipoyllysine-residue acetyltransferase] S-acetyldihydrolipoyllysine (R02569, EC 2.3.1.12). Catalysed by pyruvate dehydrogenase E2 component (dihydrolipoyllysine-residue acetyltransferase): PMPD1_0890.
Alternative to steps 1-3: Pyruvate => Acetyl-CoA. Pyruvate + CoA + NAD+ <=> Acetyl-CoA + CO2 + NADH + H+ (R00209, EC 1.2.1.104). Catalysed by pyruvate dehydrogenase E1 component: PMPD1_0889; dihydrolipoyl dehydrogenase: PMPD1_0891; pyruvate dehydrogenase E2 component (dihydrolipoyllysine-residue acetyltransferase): PMPD1_0890. Alternatively: 2 Reduced ferredoxin + Acetyl-CoA + CO2 + 2 H+ <=> 2 Oxidized ferredoxin + Pyruvate + CoA (R01196, EC 1.2.7.1). Catalysed by pyruvate-ferredoxin/flavodoxin oxidoreductase: PMPD1_2293. Alternatively: Pyruvate + CoA + Oxidized flavodoxin <=> Acetyl-CoA + CO2 + Reduced flavodoxin (R10866, EC 1.2.8.1). Catalysed by pyruvate-ferredoxin/flavodoxin oxidoreductase: PMPD1_2293.
(4) Enzyme N6-(dihydrolipoyl)lysine <=> Enzyme N6-(lipoyl)lysine. Enzyme N6-(dihydrolipoyl)lysine + NAD+ <=> Enzyme N6-(lipoyl)lysine + NADH + H+ (R07618, EC 1.8.1.4). Catalysed by dihydrolipoyl dehydrogenase: PMPD1_0891.

Phosphate acetyltransferase-acetate kinase pathway, acetyl-CoA => acetate (module M00579, complete in this genome)
(1) Acetyl-CoA <=> Acetyl phosphate. Acetyl-CoA + Orthophosphate <=> CoA + Acetyl phosphate (R00230, EC 2.3.1.8). Catalysed by phosphate acetyltransferase: PMPD1_3008.
(2) Acetyl phosphate <=> Acetate. ATP + Acetate <=> ADP + Acetyl phosphate (R00315, EC 2.7.2.1). Catalysed by acetate kinase: PMPD1_3007.

CAM (Crassulacean acid metabolism), dark (module M00168, complete in this genome)
(1) Phosphoenolpyruvate + CO2 => Oxaloacetate. Orthophosphate + Oxaloacetate <=> H2O + Phosphoenolpyruvate + CO2 (R00345, EC 4.1.1.31). Catalysed by phosphoenolpyruvate carboxylase: PMPD1_4099.
(2) Oxaloacetate <=> (S)-Malate. (S)-Malate + NAD+ <=> Oxaloacetate + NADH + H+ (R00342, EC 1.1.1.37). Catalysed by malate dehydrogenase: PMPD1_0465.

Further reactions
(S)-Malate <=> Pyruvate + CO2. (S)-Malate + NADP+ <=> Pyruvate + CO2 + NADPH + H+ (R00216, EC 1.1.1.40). Catalysed by malate dehydrogenase (oxaloacetate-decarboxylating)(NADP+): PMPD1_3211.
Pyruvate <=> Phosphoenolpyruvate. ATP + Pyruvate + H2O <=> AMP + Phosphoenolpyruvate + Orthophosphate (R00199, EC 2.7.9.2). Catalysed by pyruvate, water dikinase: PMPD1_2077.
Phosphoenolpyruvate => Pyruvate. ATP + Pyruvate <=> ADP + Phosphoenolpyruvate (R00200, EC 2.7.1.40). Catalysed by pyruvate kinase: PMPD1_2090, PMPD1_2537.
Acetyl phosphate => Acetate. Acetyl phosphate + H2O <=> Acetate + Orthophosphate (R00317, EC 3.6.1.7). Catalysed by acylphosphatase: PMPD1_1704.
Acetyl-CoA + Formate <=> Pyruvate. Acetyl-CoA + Formate <=> CoA + Pyruvate (R00212, EC 2.3.1.54). Catalysed by formate C-acetyltransferase: PMPD1_1650.
Acetate <=> Acetyl adenylate. ATP + Acetate <=> Diphosphate + Acetyl adenylate (R00316, EC 6.2.1.1). Catalysed by acetyl-CoA synthetase: PMPD1_3981.
Acetyl adenylate <=> Acetyl-CoA. Acetyl adenylate + CoA <=> AMP + Acetyl-CoA (R00236, EC 6.2.1.1). Catalysed by acetyl-CoA synthetase: PMPD1_3981.
Acetyl-CoA => (S)-Malate. (S)-Malate + CoA <=> Acetyl-CoA + H2O + Glyoxylate (R00472, EC 2.3.3.9). Catalysed by malate synthase: PMPD1_4050.
(S)-Malate <=> Pyruvate. (S)-Malate + NAD+ <=> Pyruvate + CO2 + NADH + H+ (R00214, EC 1.1.1.38). Catalysed by malate dehydrogenase (oxaloacetate-decarboxylating): PMPD1_2895.
Pyruvate => Acetate. Pyruvate + Ubiquinone + H2O <=> Acetate + Ubiquinol + CO2 (R03145, EC 1.2.5.1). Catalysed by pyruvate dehydrogenase (quinone): PMPD1_1627.
Acetyl-CoA => Malonyl-CoA. ATP + Acetyl-CoA + HCO3- <=> ADP + Orthophosphate + Malonyl-CoA (R00742, EC 6.4.1.2). Catalysed by acetyl-CoA carboxylase, biotin carboxylase subunit: PMPD1_0443; acetyl-CoA carboxylase carboxyl transferase subunit alpha: PMPD1_0961; acetyl-CoA carboxylase carboxyl transferase subunit beta: PMPD1_3028; acetyl-CoA carboxylase biotin carboxyl carrier protein: PMPD1_0444.
Acetyl-CoA <=> Acetate. Acetyl-CoA + Propanoate <=> Acetate + Propanoyl-CoA (R00928, EC 2.8.3.1). Catalysed by propionate CoA-transferase: PMPD1_2589.
Acetyl-CoA => alpha-Isopropylmalate. alpha-Isopropylmalate + CoA <=> Acetyl-CoA + 3-Methyl-2-oxobutanoic acid + H2O (R01213, EC 2.3.3.13). Catalysed by 2-isopropylmalate synthase: PMPD1_0854.
Pyruvate <=> (R)-Lactate. (R)-Lactate + Quinone <=> Pyruvate + Hydroquinone (R11591, EC 1.1.5.12). Catalysed by D-lactate dehydrogenase (quinone): PMPD1_1526.
(R)-Lactate <=> Pyruvate. (R)-Lactate + NAD+ <=> Pyruvate + NADH + H+ (R00704, EC 1.1.1.28). Catalysed by D-lactate dehydrogenase (quinone): PMPD1_1526; D-lactate dehydrogenase: PMPD1_2290.
Oxaloacetate <=> Phosphoenolpyruvate. ATP + Oxaloacetate <=> ADP + Phosphoenolpyruvate + CO2 (R00341, EC 4.1.1.49). Catalysed by phosphoenolpyruvate carboxykinase (ATP): PMPD1_0315.
Phosphoenolpyruvate => Pyruvate. Nucleoside triphosphate + Pyruvate <=> NDP + Phosphoenolpyruvate (R02320, EC 2.7.1.40). Catalysed by pyruvate kinase: PMPD1_2090, PMPD1_2537.
(S)-Malate <=> Fumarate. (S)-Malate <=> Fumarate + H2O (R01082, EC 4.2.1.2). Catalysed by fumarate hydratase D: PMPD1_3120; fumarate hydratase, class I: PMPD1_1976; fumarate hydratase, class II: PMPD1_2151.
Fumarate => Succinate. Quinone + Succinate <=> Hydroquinone + Fumarate (R02164, EC 1.3.5.1). Catalysed by succinate dehydrogenase flavoprotein subunit: PMPD1_3926; succinate dehydrogenase iron-sulfur subunit: PMPD1_3927; succinate dehydrogenase subunit C: PMPD1_3928; succinate dehydrogenase subunit D: PMPD1_3929.
(S)-Lactate => Pyruvate. (S)-Lactate + 2 Ferricytochrome c <=> Pyruvate + 2 Ferrocytochrome c + 2 H+ (R00196, EC 1.1.2.3). Catalysed by L-lactate dehydrogenase (cytochrome): PMPD1_1350.
Ethanol <=> Acetaldehyde. Ethanol + NADP+ <=> Acetaldehyde + NADPH + H+ (R00746, EC 1.1.1.2). Catalysed by alcohol/geraniol dehydrogenase (NADP+): PMPD1_0903; alcohol dehydrogenase (NADP+): PMPD1_3458, PMPD1_4007.
Acetaldehyde <=> Acetyl-CoA. Acetaldehyde + CoA + NAD+ <=> Acetyl-CoA + NADH + H+ (R00228, EC 1.2.1.10). Catalysed by acetaldehyde dehydrogenase / alcohol dehydrogenase: PMPD1_2370.
Acetaldehyde <=> Acetate. Acetaldehyde + NAD+ + H2O <=> Acetate + NADH + H+ (R00710, EC 1.2.1.3). Catalysed by aldehyde dehydrogenase (NAD+): PMPD1_0173.
Acetaldehyde <=> Acetate. Acetaldehyde + NADP+ + H2O <=> Acetate + NADPH + H+ (R00711, EC 1.2.1.-). Catalysed by aldehyde dehydrogenase: PMPD1_1912.
Ethanol <=> Acetaldehyde. Ethanol + NAD+ <=> Acetaldehyde + NADH + H+ (R00754, EC 1.1.1.1). Catalysed by alcohol dehydrogenase: PMPD1_1029; S-(hydroxymethyl)glutathione dehydrogenase / alcohol dehydrogenase: PMPD1_2907; acetaldehyde dehydrogenase / alcohol dehydrogenase: PMPD1_2370.
(R)-S-Lactoylglutathione => (R)-Lactate. (R)-S-Lactoylglutathione + H2O <=> Glutathione + (R)-Lactate (R01736, EC 3.1.2.6). Catalysed by hydroxyacylglutathione hydrolase: PMPD1_0984, PMPD1_1672.
(R)-Lactaldehyde <=> Methylglyoxal. (R)-Lactaldehyde + NAD+ <=> Methylglyoxal + NADH + H+ (R02527, EC 1.1.1.79). Catalysed by glyoxylate/hydroxypyruvate reductase: PMPD1_1907.
(R)-S-Lactoylglutathione <=> Methylglyoxal. (R)-S-Lactoylglutathione <=> Glutathione + Methylglyoxal (R02530, EC 4.4.1.5). Catalysed by lactoylglutathione lyase: PMPD1_2104, PMPD1_4326.
Ethanol => Acetaldehyde. Ethanol + Ubiquinone <=> Acetaldehyde + Ubiquinol (R09479, EC 1.1.5.5). Catalysed by alcohol dehydrogenase (quinone), cytochrome c subunit: PMPD1_3966.

Other genes on the map
PMPD1_0037: gluconate 2-dehydrogenase [K00090; EC 1.1.1.79, 1.1.1.81, 1.1.1.215]

Modules complete in this genome
Phosphate acetyltransferase-acetate kinase pathway, acetyl-CoA => acetate (M00579)
CAM (Crassulacean acid metabolism), dark (M00168)
Pyruvate oxidation, pyruvate => acetyl-CoA (M00307)
